Tricarboxylic acid cycle in Seonamhaeicola marinus

Class: Carbohydrate metabolism. Proteins placed by automatic annotation (unreviewed entries).

Sub-pathway: (S)-malate from fumarate
Step 1 of 1: fumarate hydratase (EC 4.2.1.2). Genes: fumC (FUA24_19895, A0A5D0HKI0)
  (S)-malate = fumarate + H2O [RHEA:12460]

Sub-pathway: isocitrate from oxaloacetate
Step 1 of 2: citrate synthase (unknown stereospecificity) (EC 2.3.3.16); citrate (Si)-synthase (EC 2.3.3.1). Genes: FUA24_07275 (A0A5D0IMM2)
  oxaloacetate + acetyl-CoA + H2O = citrate + CoA + H(+) [RHEA:16845]
Step 2 of 2: aconitate hydratase (EC 4.2.1.3). Genes: FUA24_00850 (A0A5D0JGR9)
  citrate = D-threo-isocitrate [RHEA:10336]

Sub-pathway: succinate from succinyl-CoA (ligase route)
Step 1 of 1: succinate--CoA ligase (ADP-forming) (EC 6.2.1.5); succinate--CoA ligase (GDP-forming) (EC 6.2.1.4). Genes: sucC (FUA24_24180, A0A5D0H3Y0), sucD (FUA24_20320, A0A5D0HKS8)
  succinate + ATP + CoA = succinyl-CoA + ADP + phosphate [RHEA:17661]
  GTP + succinate + CoA = succinyl-CoA + GDP + phosphate [RHEA:22120]
